One subsystem of AGORA2 Peptoniphilus lacrimalis 315 B, a genome-scale metabolic model of Peptoniphilus lacrimalis 315 B, version 2.01: 3 reactions and 4 genes.
Reactions are grouped by the subsystem they have in other AGORA2 strains.

reaction | equation | compartment | EC | gene rule | PMID
3 phospho D glyceroyl phosphate alpha D glucose 1 phosphate 6 phosphotransferase | 3-Phospho-D-glyceroyl phosphate + D-Glucose 1-phosphate <=> 3-Phospho-D-glycerate + Alpha-D-Glucose 1,6-bisphosphate | cytoplasm | - | HMPREF0628_RS04290 or WP_004825093.1 | -
Sucrose:sucrose 1F-beta-D-fructosyltransferase | 2 Sucrose <=> 1F-beta-D-Fructosylsucrose + D-glucose | cytoplasm | - | WP_004823830.1 or HMPREF0628_RS00495 | -
UDPglucose:D-fructose-6-phosphate 2-alpha-D-glucosyltransferase | D-Fructose 6-phosphate + UDPglucose <=> H+ + Sucrose 6-phosphate + UDP | cytoplasm | - | - | -

Genes: HMPREF0628_RS04290, WP_004825093.1, WP_004823830.1, HMPREF0628_RS00495

Subsystem: Starch and sucrose metabolism